Organism: Streptomyces scabiei 87.22. Proteins placed by automatic annotation (unreviewed entries).

Sub-pathway: protein N(6)-(lipoyl)lysine from octanoyl-[acyl-carrier-protein]
Step 1 of 2: lipoyl(octanoyl) transferase (EC 2.3.1.181). Genes: lipB (SCAB_66931, C9ZHH0)
  octanoyl-[ACP] + L-lysyl-[protein] = N(6)-octanoyl-L-lysyl-[protein] + holo-[ACP] + H(+) [RHEA:17665]
Step 2 of 2: lipoyl synthase (EC 2.8.1.8). Genes: lipA (SCAB_66921, C9ZHG9)
  [[Fe-S] cluster scaffold protein carrying a second [4Fe-4S](2+) cluster] + N(6)-octanoyl-L-lysyl-[protein] + 2 oxidized [2Fe-2S]-[ferredoxin] + 2 S-adenosyl-L-methionine + 4 H(+) = [[Fe-S] cluster scaffold protein] + N(6)-[(R)-dihydrolipoyl]-L-lysyl-[protein] + 4 Fe(3+) + 2 hydrogen sulfide + 2 5'-deoxyadenosine + 2 L-methionine + 2 reduced [2Fe-2S]-[ferredoxin] [RHEA:16585]

Pathway: protein lipoylation via endogenous pathway (protein modification) in Streptomyces scabiei 87.22.
